Acetyl-CoA biosynthesis in Aspergillus ruber CBS 135680

Class: Metabolic intermediate biosynthesis. Proteins placed by automatic annotation (unreviewed entries).

Sub-pathway: acetyl-CoA from acetate
Step 1 of 2: acetate kinase (EC 2.7.2.1). Genes: EURHEDRAFT_412932 (A0A017SCU8)
  acetate + ATP = acetyl phosphate + ADP [RHEA:11352]
